Organism: Aliidiomarina sanyensis. Proteins placed by automatic annotation (unreviewed entries).

Sub-pathway: L-serine from 3-phospho-D-glycerate
Step 1 of 3: phosphoglycerate dehydrogenase (EC 1.1.1.95); 2-oxoglutarate reductase (EC 1.1.1.399). Genes: CWE11_10125 (A0A432WBH9)
  (2R)-3-phosphoglycerate + NAD(+) = 3-phosphooxypyruvate + NADH + H(+) [RHEA:12641]
  (R)-2-hydroxyglutarate + NAD(+) = 2-oxoglutarate + NADH + H(+) [RHEA:49612]
Step 2 of 3: phosphoserine transaminase (EC 2.6.1.52). Genes: serC (CWE11_01770, A0A432WS30)
  O-phospho-L-serine + 2-oxoglutarate = 3-phosphooxypyruvate + L-glutamate [RHEA:14329]
  4-(phosphooxy)-L-threonine + 2-oxoglutarate = (R)-3-hydroxy-2-oxo-4-phosphooxybutanoate + L-glutamate [RHEA:16573]
Step 3 of 3: phosphoserine phosphatase (EC 3.1.3.3). Genes: serB (CWE11_05070, A0A432WNL3)
  O-phospho-D-serine + H2O = D-serine + phosphate [RHEA:24873]
  O-phospho-L-serine + H2O = L-serine + phosphate [RHEA:21208]

Pathway: L-serine biosynthesis (amino-acid biosynthesis) in Aliidiomarina sanyensis.
